External stimuli response > temperature > heat response > organellar chaperone (Clp-p/Clp-m)
Schrenkiella parvula, MapMan bin assignment (PLAZA 5.0)

Identifier: 26.4.2.4
Parent bin: External stimuli response > temperature > heat response

Genes assigned to this bin (2):
- Sp4g04130
- Sp6g28650
